# Lipid metabolism > glycerolipid biosynthesis > phosphatidylethanolamine > mitochondrial phosphatidylserine decarboxylation pathway > membrane juxtaposition-dependent route > MICOS complex

Organism: Zostera marina
Source: MapMan bin assignment (PLAZA 5.0)

Lipid metabolism > glycerolipid biosynthesis > phosphatidylethanolamine > mitochondrial phosphatidylserine decarboxylation pathway > membrane juxtaposition-dependent route > MICOS complex > component Mic60 (1):
Zosma04g19830

Lipid metabolism > glycerolipid biosynthesis > phosphatidylethanolamine > mitochondrial phosphatidylserine decarboxylation pathway > membrane juxtaposition-dependent route > MICOS complex > component Mic10 (2):
Zosma01g41750, Zosma02g24730

Lipid metabolism > glycerolipid biosynthesis > phosphatidylethanolamine > mitochondrial phosphatidylserine decarboxylation pathway > membrane juxtaposition-dependent route > MICOS complex > component DGS1 (1):
Zosma01g37290

Identifier: 5.2.4.3.2.1
Parent bin: Lipid metabolism > glycerolipid biosynthesis > phosphatidylethanolamine > mitochondrial phosphatidylserine decarboxylation pathway > membrane juxtaposition-dependent route
Child terms with annotated genes: Lipid metabolism > glycerolipid biosynthesis > phosphatidylethanolamine > mitochondrial phosphatidylserine decarboxylation pathway > membrane juxtaposition-dependent route > MICOS complex > component Mic60 (1); Lipid metabolism > glycerolipid biosynthesis > phosphatidylethanolamine > mitochondrial phosphatidylserine decarboxylation pathway > membrane juxtaposition-dependent route > MICOS complex > component Mic10 (2); Lipid metabolism > glycerolipid biosynthesis > phosphatidylethanolamine > mitochondrial phosphatidylserine decarboxylation pathway > membrane juxtaposition-dependent route > MICOS complex > component DGS1 (1)
